RNA biosynthesis > RNA polymerase I-dependent transcription > transcription initiation factor (BRP1)
Coffea canephora, MapMan bin assignment (PLAZA 5.0)

Identifier: 15.2.2
Parent bin: RNA biosynthesis > RNA polymerase I-dependent transcription

Genes assigned to this bin (1):
- Cc07_g09330
